# Fatty acid biosynthesis - Halorussus salilacus
KEGG pathway hayc00061
Organism: Halorussus salilacus (Prokaryotes > Archaea > Methanobacteriota > Halorussus)
The steps and any description are KEGG's general ones. This genome's genes are matched to them by orthology.
Class: Metabolism > Lipid metabolism

Reactions
  Acetoacetyl-[acp] <=> (3R)-3-Hydroxybutanoyl-[acyl-carrier protein]. (3R)-3-Hydroxybutanoyl-[acyl-carrier protein] + NADP+ <=> Acetoacetyl-[acp] + NADPH + H+ (R04533, EC 1.1.1.100). Catalysed by 3-oxoacyl-[acyl-carrier protein] reductase: NGM10_09445, NGM10_14975, NGM10_17950.
  3-Oxohexanoyl-[acp] <=> (3R)-3-Hydroxyhexanoyl-[acyl-carrier protein]. (3R)-3-Hydroxyhexanoyl-[acyl-carrier protein] + NADP+ <=> 3-Oxohexanoyl-[acp] + NADPH + H+ (R04953, EC 1.1.1.100). Catalysed by 3-oxoacyl-[acyl-carrier protein] reductase: NGM10_09445, NGM10_14975, NGM10_17950.
  3-Oxooctanoyl-[acp] <=> (3R)-3-Hydroxyoctanoyl-[acyl-carrier protein]. (3R)-3-Hydroxyoctanoyl-[acyl-carrier protein] + NADP+ <=> 3-Oxooctanoyl-[acp] + NADPH + H+ (R04536, EC 1.1.1.100). Catalysed by 3-oxoacyl-[acyl-carrier protein] reductase: NGM10_09445, NGM10_14975, NGM10_17950.
  3-Oxodecanoyl-[acp] <=> (3R)-3-Hydroxydecanoyl-[acyl-carrier protein]. (3R)-3-Hydroxydecanoyl-[acyl-carrier protein] + NADP+ <=> 3-Oxodecanoyl-[acp] + NADPH (R04534, EC 1.1.1.100). Catalysed by 3-oxoacyl-[acyl-carrier protein] reductase: NGM10_09445, NGM10_14975, NGM10_17950.
  3-Oxododecanoyl-[acp] <=> (3R)-3-Hydroxydodecanoyl-[acyl-carrier protein]. (3R)-3-Hydroxydodecanoyl-[acyl-carrier protein] + NADP+ <=> 3-Oxododecanoyl-[acp] + NADPH + H+ (R04964, EC 1.1.1.100). Catalysed by 3-oxoacyl-[acyl-carrier protein] reductase: NGM10_09445, NGM10_14975, NGM10_17950.
  3-Oxotetradecanoyl-[acp] <=> (3R)-3-Hydroxytetradecanoyl-[acyl-carrier protein]. (3R)-3-Hydroxytetradecanoyl-[acyl-carrier protein] + NADP+ <=> 3-Oxotetradecanoyl-[acp] + NADPH + H+ (R04566, EC 1.1.1.100). Catalysed by 3-oxoacyl-[acyl-carrier protein] reductase: NGM10_09445, NGM10_14975, NGM10_17950.
  3-Oxohexadecanoyl-[acp] <=> (3R)-3-Hydroxypalmitoyl-[acyl-carrier protein]. (3R)-3-Hydroxypalmitoyl-[acyl-carrier protein] + NADP+ <=> 3-Oxohexadecanoyl-[acp] + NADPH + H+ (R04543, EC 1.1.1.100). Catalysed by 3-oxoacyl-[acyl-carrier protein] reductase: NGM10_09445, NGM10_14975, NGM10_17950.
  Acetyl-CoA <=> Malonyl-CoA. ATP + Acetyl-CoA + HCO3- <=> ADP + Orthophosphate + Malonyl-CoA (R00742, EC 6.4.1.2). Catalysed by acetyl-CoA/propionyl-CoA/long-chain acyl-CoA carboxylase, biotin carboxylase, biotin carboxyl carrier protein: NGM10_13845.
  Acetyl-CoA + Malonyl-[acyl-carrier protein] => Acetoacetyl-[acp]. Acetyl-CoA + Malonyl-[acyl-carrier protein] <=> Acetoacetyl-[acp] + CoA + CO2 (R10707, EC 2.3.1.180). Catalysed by 3-oxoacyl-[acyl-carrier-protein] synthase III: NGM10_04555.
  Hexadecanoic acid => Palmitoyl-CoA. ATP + Hexadecanoic acid + CoA <=> AMP + Palmitoyl-CoA + Diphosphate (R01280, EC 6.2.1.3). Catalysed by long-chain-fatty-acid---CoA ligase: NGM10_01075, NGM10_10410.
  3-Oxoacyl-[acyl-carrier protein] <=> (3R)-3-Hydroxyacyl-[acyl-carrier protein]. (3R)-3-Hydroxyacyl-[acyl-carrier protein] + NADP+ <=> 3-Oxoacyl-[acyl-carrier protein] + NADPH + H+ (R02767, EC 1.1.1.100). Catalysed by 3-oxoacyl-[acyl-carrier protein] reductase: NGM10_09445, NGM10_14975, NGM10_17950.
  3-Oxostearoyl-[acp] <=> (3R)-3-Hydroxyoctadecanoyl-[acyl-carrier protein]. 3-Oxostearoyl-[acp] + NADPH + H+ <=> (3R)-3-Hydroxyoctadecanoyl-[acyl-carrier protein] + NADP+ (R07763, EC 1.1.1.100). Catalysed by 3-oxoacyl-[acyl-carrier protein] reductase: NGM10_09445, NGM10_14975, NGM10_17950.
  Long-chain fatty acid => Long-chain acyl-CoA. ATP + Long-chain fatty acid + CoA <=> AMP + Diphosphate + Long-chain acyl-CoA (R00390, EC 6.2.1.3). Catalysed by long-chain-fatty-acid---CoA ligase: NGM10_01075, NGM10_10410.

Modules complete in this genome
  beta-Oxidation, acyl-CoA synthesis (M00086)
